A KEGG organism pathway
Organism: Aneurinibacillus uraniidurans (Prokaryotes > Bacteria > Bacilli > Aneurinibacillus)
Derived from the reference map by orthology, which does not show that the pathway is active here.
Only part of this genome's gene assignments is listed here.

Reaction sequence 1 (genes listed for only part of it):
Step 1: D-Glucose 1-phosphate => dTDP-glucose. dTTP + D-Glucose 1-phosphate <=> Diphosphate + dTDP-glucose (R02328, EC 2.7.7.24). Catalysed by glucose-1-phosphate thymidylyltransferase: rfbA (PO771_01330).
Step 2: dTDP-glucose => dTDP-4-oxo-6-deoxy-D-glucose. dTDP-glucose <=> dTDP-4-oxo-6-deoxy-D-glucose + H2O (R06513, EC 4.2.1.46). Catalysed by dTDP-glucose 4,6-dehydratase: rfbB (PO771_01340).
Step 3: dTDP-4-oxo-6-deoxy-D-glucose <=> dTDP-4-dehydro-beta-L-rhamnose (R06514, EC 5.1.3.13). Catalysed by dTDP-4-dehydrorhamnose 3,5-epimerase: rfbC (PO771_01335).
Step 4: dTDP-4-dehydro-beta-L-rhamnose => dTDP-L-rhamnose. Reaction R02777.

Further reactions:
UDP-N-acetyl-alpha-D-glucosamine <=> UDP-N-acetyl-D-mannosamine (R00420, EC 5.1.3.14). Catalysed by UDP-N-acetylglucosamine 2-epimerase (non-hydrolysing): wecB (PO771_01090).
N-Acetyl-alpha-D-glucosamine 1-phosphate => UDP-N-acetyl-alpha-D-glucosamine. UTP + N-Acetyl-alpha-D-glucosamine 1-phosphate <=> Diphosphate + UDP-N-acetyl-alpha-D-glucosamine (R00416, EC 2.7.7.23). Catalysed by bifunctional UDP-N-acetylglucosamine pyrophosphorylase / glucosamine-1-phosphate N-acetyltransferase: glmU (PO771_19000).

This pathway is O-Antigen nucleotide sugar biosynthesis - Aneurinibacillus uraniidurans.
KEGG pathway aud00541
Class: Metabolism > Glycan biosynthesis and metabolism

Modules complete in this genome:
dTDP-L-Rha biosynthesis, Glc-1P => dTDP-L-Rha (M00793)
